Organism: Pisum sativum
Source: MapMan bin assignment (PLAZA 5.0)

Genes assigned to this bin (4):
Psat2g188000, Psat4g194520, Psat7g152400, Psat7g171440

MapMan bin: Chromatin organisation > post-translational histone modification > histone lysine methylation > class-I histone methyltransferase activities > PRC2 histone methylation complex > associated protein factors > histone H3 methylation reader (PWO)
Identifier: 12.3.3.2.1.2.6
Parent bin: Chromatin organisation > post-translational histone modification > histone lysine methylation > class-I histone methyltransferase activities > PRC2 histone methylation complex > associated protein factors
